Pathway: Cyanoamino acid metabolism - Enterococcus hirae
KEGG pathway ehr00460
Organism: Enterococcus hirae (Prokaryotes > Bacteria > Bacilli > Enterococcus)
The steps and any description are KEGG's general ones. This genome's genes are matched to them by orthology.
Class: Metabolism > Metabolism of other amino acids

[Reactions]
- L-Asparagine => L-Aspartate. L-Asparagine + H2O <=> L-Aspartate + Ammonia (R00485, EC 3.5.1.1). Catalysed by L-asparaginase: EHR_07685.
- Dhurrin => (S)-4-Hydroxymandelonitrile. Dhurrin + H2O <=> (S)-4-Hydroxymandelonitrile + beta-D-Glucose (R10035, EC 3.2.1.21). Catalysed by beta-glucosidase: EHR_10485, EHR_10940; beta-glucosidase: EHR_09245.
- Glycine <=> L-Serine. 5,10-Methylenetetrahydrofolate + Glycine + H2O <=> Tetrahydrofolate + L-Serine (R00945, EC 2.1.2.1). Catalysed by glycine hydroxymethyltransferase: glyA (EHR_01970).
- Prunasin => Mandelonitrile. Prunasin + H2O <=> Mandelonitrile + D-Glucose (R02558, EC 3.2.1.21). Catalysed by beta-glucosidase: EHR_10485, EHR_10940; beta-glucosidase: EHR_09245.
- Amygdalin => Prunasin. Prunasin + D-Glucose <=> Amygdalin + H2O (R02985, EC 3.2.1.21). Catalysed by beta-glucosidase: EHR_10485, EHR_10940; beta-glucosidase: EHR_09245.
- Lotaustralin => (2R)-2-Hydroxy-2-methylbutanenitrile. Lotaustralin + H2O <=> (2R)-2-Hydroxy-2-methylbutanenitrile + beta-D-Glucose (R10039, EC 3.2.1.21). Catalysed by beta-glucosidase: EHR_10485, EHR_10940; beta-glucosidase: EHR_09245.
- Linamarin => Acetone cyanohydrin. Linamarin + H2O <=> Acetone cyanohydrin + beta-D-Glucose (R10040, EC 3.2.1.21). Catalysed by beta-glucosidase: EHR_10485, EHR_10940; beta-glucosidase: EHR_09245.
